1,6-anhydro-N-acetylmuramate degradation in Tenebrionibacter intestinalis

Class: Amino-sugar metabolism. Proteins placed by automatic annotation (unreviewed entries).

Member: anhydro-N-acetylmuramic acid kinase (EC 2.7.1.170). Genes: anmK (JJB97_15860, A0A8K0Y0M5)
  1,6-anhydro-N-acetyl-beta-muramate + ATP + H2O = N-acetyl-D-muramate 6-phosphate + ADP + H(+) [RHEA:24952]
Member: N-acetylmuramic acid 6-phosphate etherase (EC 4.2.1.126). Genes: murQ (JJB97_05980, A0A8K0XWA0)
  N-acetyl-D-muramate 6-phosphate + H2O = N-acetyl-D-glucosamine 6-phosphate + (R)-lactate [RHEA:26410]
